Organism: Mycolicibacterium arabiense. Proteins placed by automatic annotation (unreviewed entries).

Sub-pathway: L-seryl-tRNA(Sec) from L-serine and tRNA(Sec)
Step 1 of 1: serine--tRNA ligase (EC 6.1.1.11). Genes: serS (MARA_44130, A0A7I7S4M2)
  tRNA(Sec) + L-serine + ATP = L-seryl-tRNA(Sec) + AMP + diphosphate + H(+) [RHEA:42580]
  tRNA(Ser) + L-serine + ATP = L-seryl-tRNA(Ser) + AMP + diphosphate + H(+) [RHEA:12292]

Pathway: selenocysteinyl-tRNA(Sec) biosynthesis (aminoacyl-trna biosynthesis) in Mycolicibacterium arabiense.
